A KEGG organism pathway
Organism: Microterricola viridarii (Prokaryotes > Bacteria > Actinomycetota > Microterricola)
Projected from a reference pathway through KEGG orthologs, so not all of it need apply to this organism.

Reactions:
- 1-Hydroxymethylnaphthalene => 1-Naphthaldehyde. 1-Hydroxymethylnaphthalene + NAD+ <=> 1-Naphthaldehyde + NADH + H+ (R06917, EC 1.1.1.1). Catalysed by alcohol dehydrogenase, propanol-preferring: AWU67_06670.
- (2-Naphthyl)methanol => 2-Naphthaldehyde. (2-Naphthyl)methanol + NAD+ <=> 2-Naphthaldehyde + NADH + H+ (R06927, EC 1.1.1.1). Catalysed by alcohol dehydrogenase, propanol-preferring: AWU67_06670.

This pathway is Naphthalene degradation - Microterricola viridarii.
KEGG pathway mvd00626
Class: Metabolism > Xenobiotics biodegradation and metabolism
